# Protein biosynthesis > organelle machinery > plastidial ribosome > large ribosomal subunit proteome > component psPSRP5

Organism: Solanum tuberosum
Source: MapMan bin assignment (PLAZA 5.0)

Genes assigned to this bin (2):
- LOC102582336 (50S ribosomal protein 5 alpha, chloroplastic-like)
- PGSC0003DMG400007184

Identifier: 17.7.2.1.32
Parent bin: Protein biosynthesis > organelle machinery > plastidial ribosome > large ribosomal subunit proteome
